Organism: Sporosarcina newyorkensis. Proteins placed by automatic annotation (unreviewed entries).

Sub-pathway: chorismate from D-erythrose 4-phosphate and phosphoenolpyruvate
Step 2 of 7: 3-dehydroquinate synthase (EC 4.2.3.4). Genes: aroB (SAMN04244570_0512, A0A1T4XCY9)
  7-phospho-2-dehydro-3-deoxy-D-arabino-heptonate = 3-dehydroquinate + phosphate [RHEA:21968]
Step 3 of 7: 3-dehydroquinate dehydratase (EC 4.2.1.10). Genes: aroQ (SAMN04244570_0699, A0A1T4XHH0)
  3-dehydroquinate = 3-dehydroshikimate + H2O [RHEA:21096]
Step 4 of 7: shikimate dehydrogenase (NADP(+)) (EC 1.1.1.25). Genes: aroE (SAMN04244570_0597, A0A1T4XEJ5)
  shikimate + NADP(+) = 3-dehydroshikimate + NADPH + H(+) [RHEA:17737]
Step 5 of 7: shikimate kinase (EC 2.7.1.71). Genes: aroK (SAMN04244570_0688, A0A1T4XG73)
  shikimate + ATP = 3-phosphoshikimate + ADP + H(+) [RHEA:13121]
Step 6 of 7: 3-phosphoshikimate 1-carboxyvinyltransferase (EC 2.5.1.19). Genes: aroA (SAMN04244570_0516, A0A1T4XDH7)
  3-phosphoshikimate + phosphoenolpyruvate = 5-O-(1-carboxyvinyl)-3-phosphoshikimate + phosphate [RHEA:21256]
Step 7 of 7: chorismate synthase (EC 4.2.3.5). Genes: aroC (SAMN04244570_0511, A0A1T4XDF6)
  5-O-(1-carboxyvinyl)-3-phosphoshikimate = chorismate + phosphate [RHEA:21020]

Pathway: chorismate biosynthesis (metabolic intermediate biosynthesis) in Sporosarcina newyorkensis.
